Organism: Verticillium dahliae VdLs.17. Proteins placed by automatic annotation (unreviewed entries).

Sub-pathway: CDP-diacylglycerol from sn-glycerol 3-phosphate
Step 3 of 3: phosphatidate cytidylyltransferase (EC 2.7.7.41). Genes: VDAG_08242 (G2XDL0)
  a 1,2-diacyl-sn-glycero-3-phosphate + CTP + H(+) = a CDP-1,2-diacyl-sn-glycerol + diphosphate [RHEA:16229]

Not placed at a step:
Other members. Genes: VDAG_07966 (G2XCT4)

Pathway: CDP-diacylglycerol biosynthesis (phospholipid metabolism) in Verticillium dahliae VdLs.17.
